Lipid IV(A) biosynthesis in Maribacter spongiicola

Class: Glycolipid biosynthesis. Proteins placed by automatic annotation (unreviewed entries).

Sub-pathway: lipid IV(A) from (3R)-3-hydroxytetradecanoyl-[acyl-carrier-protein] and UDP-N-acetyl-alpha-D-glucosamine
Step 2 of 6: UDP-3-O-acyl-N-acetylglucosamine deacetylase (EC 3.5.1.108); 3-hydroxyacyl-[acyl-carrier-protein] dehydratase (EC 4.2.1.59). Genes: fabZ (CLV90_2215, A0A4R7K2P6)
  a UDP-3-O-[(3R)-3-hydroxyacyl]-N-acetyl-alpha-D-glucosamine + H2O = a UDP-3-O-[(3R)-3-hydroxyacyl]-alpha-D-glucosamine + acetate [RHEA:67816]
  a (3R)-hydroxyacyl-[ACP] = a (2E)-enoyl-[ACP] + H2O [RHEA:13097]
Step 6 of 6: tetraacyldisaccharide 4'-kinase (EC 2.7.1.130). Genes: lpxK (CLV90_3534, A0A4R7JN93)
  a lipid A disaccharide + ATP = a lipid IVA + ADP + H(+) [RHEA:67840]
